ADP-L-glycero-beta-D-manno-heptose biosynthesis in Chimaeribacter coloradensis

Class: Nucleotide-sugar biosynthesis. Proteins placed by automatic annotation (unreviewed entries).

Sub-pathway: ADP-L-glycero-beta-D-manno-heptose from D-glycero-beta-D-manno-heptose 7-phosphate
Step 1 of 4: D-glycero-beta-D-manno-heptose-7-phosphate kinase (EC 2.7.1.167); D-glycero-beta-D-manno-heptose 1-phosphate adenylyltransferase (EC 2.7.7.70). Genes: hldE (CYR32_13520, A0A2N5E0M8)
  D-glycero-beta-D-manno-heptose 7-phosphate + ATP = D-glycero-beta-D-manno-heptose 1,7-bisphosphate + ADP + H(+) [RHEA:27473]
  D-glycero-beta-D-manno-heptose 1-phosphate + ATP + H(+) = ADP-D-glycero-beta-D-manno-heptose + diphosphate [RHEA:27465]
Step 4 of 4: ADP-glyceromanno-heptose 6-epimerase (EC 5.1.3.20). Genes: hldD (CYR32_15125, A0A2N5DYR3)
  ADP-D-glycero-beta-D-manno-heptose = ADP-L-glycero-beta-D-manno-heptose [RHEA:17577]
